# Starch and sucrose metabolism - Lacticaseibacillus chiayiensis
KEGG pathway lchi00500
Organism: Lacticaseibacillus chiayiensis (Prokaryotes > Bacteria > Bacilli > Lacticaseibacillus)
Genes are placed on KEGG's reference pathway by orthology. The organism may not use every step.
Class: Metabolism > Carbohydrate metabolism

[Glycogen biosynthesis, glucose-1P => glycogen/starch (module M00854, partly present)]
1. D-Glucose 1-phosphate => UDP-glucose. UTP + D-Glucose 1-phosphate <=> Diphosphate + UDP-glucose (R00289, EC 2.7.7.9). Catalysed by UTP--glucose-1-phosphate uridylyltransferase: galU (KG086_04585).
2. UDP-glucose => Amylose. Reaction R00292. No gene is listed for this step.
3. From the substrate of step 1: D-Glucose 1-phosphate => ADP-glucose. ATP + D-Glucose 1-phosphate <=> Diphosphate + ADP-glucose (R00948, EC 2.7.7.27). Catalysed by glucose-1-phosphate adenylyltransferase: glgD (KG086_08820).
4. ADP-glucose => Amylose. ADP-glucose + Amylose <=> ADP + Amylose (R02421, EC 2.4.1.21). Catalysed by starch synthase: glgA (KG086_08815).
5. Amylose => Starch. Reaction R02110. No gene is listed for this step.

[Glycogen degradation, glycogen => glucose-6P (module M00855, partly present)]
1. Starch => D-Glucose 1-phosphate. Starch + Orthophosphate <=> Amylose + D-Glucose 1-phosphate (R02111, EC 2.4.1.1). Catalysed by glycogen phosphorylase: KG086_08810.
2. D-Glucose 1-phosphate <=> D-Glucose 6-phosphate (R08639, EC 5.4.2.2). Catalysed by phosphoglucomutase: KG086_03965.

[Further reactions]
D-Glucose => D-Glucose 6-phosphate. ATP + D-Glucose <=> ADP + D-Glucose 6-phosphate (R00299, EC 2.7.1.2). Catalysed by glucokinase: KG086_07290.
beta-D-Glucose 1-phosphate <=> D-Glucose 6-phosphate (R11310, EC 5.4.2.6). Catalysed by beta-phosphoglucomutase: pgmB (KG086_04080).
D-Glucose 6-phosphate <=> D-Fructose 6-phosphate (R00771, EC 5.3.1.9). Catalysed by glucose-6-phosphate isomerase: KG086_04795.
alpha,alpha'-Trehalose 6-phosphate => D-Glucose + D-Glucose 6-phosphate. H2O + alpha,alpha'-Trehalose 6-phosphate <=> D-Glucose + D-Glucose 6-phosphate (R00837, EC 3.2.1.93). Catalysed by trehalose-6-phosphate hydrolase: treC (KG086_02350).
Cellobiose => D-Glucose. Cellobiose + H2O <=> 2 D-Glucose (R00306, EC 3.2.1.21). Catalysed by beta-glucosidase: KG086_02790.
Cellobiose => 6-Phospho-beta-D-glucosyl-(1,4)-D-glucose. Protein N(pi)-phospho-L-histidine + Cellobiose <=> Protein histidine + 6-Phospho-beta-D-glucosyl-(1,4)-D-glucose (R11172, EC 2.7.1.205). Catalysed by cellobiose PTS system EIIA component: KG086_01465, KG086_01560, KG086_01615, KG086_02555, KG086_04515, KG086_09090, KG086_12130, KG086_12530, KG086_13210; cellobiose PTS system EIIB component: KG086_01460, KG086_01555, KG086_01625, KG086_02545, KG086_09865, KG086_12135, KG086_12525, KG086_13205; cellobiose PTS system EIIC component: KG086_01170, KG086_01470, celB (KG086_01570), KG086_01630, celB (KG086_02565), KG086_09105, KG086_12160, KG086_12490, KG086_13195.
6-Phospho-beta-D-glucosyl-(1,4)-D-glucose => D-Glucose 6-phosphate + D-Glucose. 6-Phospho-beta-D-glucosyl-(1,4)-D-glucose + H2O <=> D-Glucose + D-Glucose 6-phosphate (R00839, EC 3.2.1.86). Catalysed by 6-phospho-beta-glucosidase: KG086_01480, KG086_01575, KG086_02540, KG086_04695, KG086_12140, KG086_12495, KG086_12535, KG086_12685.
Cellodextrin => Cellobiose + D-Glucose. Cellodextrin + (n-2) H2O <=> (n-2) D-Glucose + Cellobiose (R02887, EC 3.2.1.21). Catalysed by beta-glucosidase: KG086_02790.
Starch <=> Dextrin + Maltose (R02112, EC 3.2.1.133). Catalysed by cyclomaltodextrinase / maltogenic alpha-amylase / neopullulanase: KG086_04070.
Maltose => D-Glucose. Maltose + H2O <=> 2 D-Glucose (R00028, EC 3.2.1.20). Catalysed by alpha-glucosidase: KG086_09260.
Maltose => D-Glucose + beta-D-Glucose 1-phosphate. Maltose + Orthophosphate <=> D-Glucose + beta-D-Glucose 1-phosphate (R01555, EC 2.4.1.8). Catalysed by maltose phosphorylase: KG086_04075.
Dextrin => D-Glucose. Dextrin + H2O <=> D-Glucose + Dextrin (R01791, EC 3.2.1.10). Catalysed by oligo-1,6-glucosidase: KG086_12290.
Cyclomaltodextrin => Maltodextrin. Cyclomaltodextrin + H2O <=> Maltodextrin (R03122, EC 3.2.1.54). Catalysed by cyclomaltodextrinase / maltogenic alpha-amylase / neopullulanase: KG086_04070.
Maltodextrin => Maltose. Maltodextrin + H2O <=> Maltose (R11262, EC 3.2.1.133). Catalysed by cyclomaltodextrinase / maltogenic alpha-amylase / neopullulanase: KG086_04070.
Sucrose => D-Glucose + D-Fructose. Sucrose + H2O <=> D-Fructose + D-Glucose (R00801, EC 3.2.1.10, 3.2.1.20, 3.2.1.26). Catalysed by oligo-1,6-glucosidase: KG086_12290; alpha-glucosidase: KG086_09260; beta-fructofuranosidase: KG086_09270.
D-Fructose => D-Fructose 6-phosphate. ATP + D-Fructose <=> ADP + D-Fructose 6-phosphate (R00760, EC 2.7.1.4). Catalysed by fructokinase: KG086_12735.
Sucrose => Sucrose 6-phosphate. Sucrose + Protein N(pi)-phospho-L-histidine <=> Sucrose 6-phosphate + Protein histidine (R00811, EC 2.7.1.211). Catalysed by sucrose PTS system EIIBCA or EIIBC component: KG086_00505, KG086_09255.
Sucrose 6-phosphate => D-Fructose + D-Glucose 6-phosphate. Sucrose 6-phosphate + H2O <=> D-Fructose + D-Glucose 6-phosphate (R03921, EC 3.2.1.26). Catalysed by beta-fructofuranosidase: KG086_09270.
Isomaltose => D-Glucose. Isomaltose + H2O <=> alpha-D-Glucose + D-Glucose (R01718, EC 3.2.1.10). Catalysed by oligo-1,6-glucosidase: KG086_12290.
beta-D-Glucoside => D-Glucose. beta-D-Glucoside + H2O <=> D-Glucose + ROH (R03527, EC 3.2.1.21). Catalysed by beta-glucosidase: KG086_02790.
